A KEGG organism pathway
Organism: Pseudodesulfovibrio thermohalotolerans (Prokaryotes > Bacteria > Thermodesulfobacteriota > Pseudodesulfovibrio)
Genes are placed on KEGG's reference pathway by orthology. The organism may not use every step.
Only part of this genome's gene assignments is listed here.

Reaction sequence 1
1. Acetyl-CoA <=> Acetyl phosphate. Acetyl-CoA + Orthophosphate <=> CoA + Acetyl phosphate (R00230, EC 2.3.1.8). Catalysed by phosphate acetyltransferase: pta (LF599_02920), pta (LF599_12205).
2. Acetyl phosphate <=> Acetate. ATP + Acetate <=> ADP + Acetyl phosphate (R00315, EC 2.7.2.1). Catalysed by acetate kinase: LF599_02915, LF599_12210.

Further reactions
* 2-Hydroxyethanesulfonate => Acetaldehyde. 2-Hydroxyethanesulfonate <=> Acetaldehyde + Sulfite (R12763, EC 4.4.1.38). Catalysed by isethionate sulfite-lyase: LF599_13280.
* L-Glutamate => 2-Oxoglutarate. L-Glutamate + NAD+ + H2O <=> 2-Oxoglutarate + Ammonia + NADH + H+ (R00243, EC 1.4.1.2). Catalysed by glutamate dehydrogenase: LF599_11650.
* L-Alanine <=> Pyruvate. L-Alanine + NAD+ + H2O <=> Pyruvate + Ammonia + NADH + H+ (R00396, EC 1.4.1.1). Catalysed by alanine dehydrogenase: ald (LF599_02060).

Name of this pathway: Taurine and hypotaurine metabolism - Pseudodesulfovibrio thermohalotolerans
KEGG pathway pthe00430
Class: Metabolism > Metabolism of other amino acids

Modules complete in this genome
* Phosphate acetyltransferase-acetate kinase pathway, acetyl-CoA => acetate (M00579)
